Methanogenesis from CO(2) in Methanococcus maripaludis S2

Class: One-carbon metabolism. Proteins placed by automatic annotation (unreviewed entries).

Sub-pathway: 5,10-methenyl-5,6,7,8-tetrahydromethanopterin from CO(2)
Step 1 of 3: formylmethanofuran dehydrogenase (EC 1.2.7.12). Genes: fmdC (MMP0510, Q6LZW3)
  N-formylmethanofuran + 2 oxidized [2Fe-2S]-[ferredoxin] + H2O = methanofuran + 2 reduced [2Fe-2S]-[ferredoxin] + CO2 + H(+) [RHEA:19841]
Step 2 of 3: formylmethanofuran--tetrahydromethanopterin N-formyltransferase (EC 2.3.1.101). Genes: ftr (MMP1609, Q6LWU5)
  N-formylmethanofuran + 5,6,7,8-tetrahydromethanopterin + H(+) = N(5)-formyl-5,6,7,8-tetrahydromethanopterin + methanofuran [RHEA:18061]

Sub-pathway: methyl-coenzyme M from 5,10-methylene-5,6,7,8-tetrahydromethanopterin
Step 1 of 2: 5,10-methylenetetrahydromethanopterin reductase (EC 1.5.98.2). Genes: mer (MMP0058, Q6M159)
  5-methyl-5,6,7,8-tetrahydromethanopterin + oxidized coenzyme F420-(gamma-L-Glu)(n) + H(+) = 5,10-methylenetetrahydromethanopterin + reduced coenzyme F420-(gamma-L-Glu)(n) [RHEA:21144]
Step 2 of 2: tetrahydromethanopterin S-methyltransferase (EC 7.2.1.4). Genes: or900 (MMP1565, Q6LWY9)
  5-methyl-5,6,7,8-tetrahydromethanopterin + coenzyme M + 2 Na(+)(in) = 5,6,7,8-tetrahydromethanopterin + methyl-coenzyme M + 2 Na(+)(out) [RHEA:53492]
